Lipoic acid metabolism in Mycobacterium liflandii (strain 128FXT)
Subsystem of Path2Models BMID000000142098, a genome-scale metabolic model of Mycobacterium liflandii (strain 128FXT). It holds 4 reactions and 2 genes.
The model assigns no subsystems; reactions are grouped by the KEGG pathway of their KEGG reaction, so a group may be only a fragment of its pathway. Arrows are two-way because the pipeline did not curate directions.

reaction | equation | compartment | EC | gene rule | PMID
MNXR60506_i: protein N6-(octanoyl)lysine:sulfur sulfurtransferase | 2 5'-deoxyadenosine + 2 L-methionine zwitterion + a [lipoyl-carrier protein] N6-lipoyl-L-lysine ⇌ 2 S-adenosyl-L-methionine + Protein N6-(octanoyl)lysine + 2 a sulfur acceptor | intracellular | 2.8.1.8 | MULP_03518 | -
MNXR48828_i: octanoyl-[acp]:protein N6-octanoyltransferase | apoprotein + octanoyl-[acyl-carrier protein] ⇌ Protein N6-(octanoyl)lysine + holo-[acyl-carrier protein] | intracellular | 2.3.1.181 | MULP_03517 | -
MNXR60508_i: lipoyl-[acp]:protein N6-lipoyltransferase | holo-[acyl-carrier protein] + a [lipoyl-carrier protein] N6-lipoyl-L-lysine ⇌ Lipoyl-[acp] + apoprotein | intracellular | 2.3.1.181 | MULP_03517 | -
MNXR60507_i: octanoyl-[acp]:sulfur sulfurtransferase | 2 5'-deoxyadenosine + 2 L-methionine zwitterion + Lipoyl-[acp] ⇌ 2 S-adenosyl-L-methionine + 2 a sulfur acceptor + octanoyl-[acyl-carrier protein] | intracellular | 2.8.1.8 | MULP_03518 | -